Glycolysis / Gluconeogenesis - Limosilactobacillus panis
KEGG pathway lpas00010
Organism: Limosilactobacillus panis (Prokaryotes > Bacteria > Bacilli > Limosilactobacillus)
Genes are placed on KEGG's reference pathway by orthology. The organism may not use every step.
Class: Metabolism > Carbohydrate metabolism

## Glycolysis, core module involving three-carbon compounds (module M00002, complete in this genome)
1) Glycerone phosphate <=> D-Glyceraldehyde 3-phosphate. D-Glyceraldehyde 3-phosphate <=> Glycerone phosphate (R01015, EC 5.3.1.1). Catalysed by triosephosphate isomerase (TIM): tpiA (KZE55_02800), tpiA (KZE55_02835), tpiA (KZE55_05250), KZE55_08465.
2) D-Glyceraldehyde 3-phosphate <=> 3-Phospho-D-glyceroyl phosphate. D-Glyceraldehyde 3-phosphate + Orthophosphate + NAD+ <=> 3-Phospho-D-glyceroyl phosphate + NADH + H+ (R01061, EC 1.2.1.12). Catalysed by glyceraldehyde 3-phosphate dehydrogenase (phosphorylating): gap (KZE55_02825).
3) 3-Phospho-D-glyceroyl phosphate <=> 3-Phospho-D-glycerate. ATP + 3-Phospho-D-glycerate <=> ADP + 3-Phospho-D-glyceroyl phosphate (R01512, EC 2.7.2.3). Catalysed by phosphoglycerate kinase: KZE55_02830.
4) 3-Phospho-D-glycerate <=> 2-Phospho-D-glycerate. 2-Phospho-D-glycerate <=> 3-Phospho-D-glycerate (R01518, EC 5.4.2.11). Catalysed by 2,3-bisphosphoglycerate-dependent phosphoglycerate mutase: KZE55_02315, KZE55_01065.
5) 2-Phospho-D-glycerate <=> Phosphoenolpyruvate. 2-Phospho-D-glycerate <=> Phosphoenolpyruvate + H2O (R00658, EC 4.2.1.11). Catalysed by enolase 1/2/3: eno (KZE55_02840).
6) Phosphoenolpyruvate => Pyruvate. ATP + Pyruvate <=> ADP + Phosphoenolpyruvate (R00200, EC 2.7.1.40). Catalysed by pyruvate kinase: pyk (KZE55_04995).

## Pyruvate oxidation, pyruvate => acetyl-CoA (module M00307, complete in this genome)
1) Pyruvate + Thiamin diphosphate => 2-(alpha-Hydroxyethyl)thiamine diphosphate. Pyruvate + Thiamin diphosphate <=> 2-(alpha-Hydroxyethyl)thiamine diphosphate + CO2 (R00014, EC 1.2.4.1). Catalysed by pyruvate dehydrogenase E1 component subunit alpha: pdhA (KZE55_04200); pyruvate dehydrogenase E1 component subunit beta: KZE55_04205.
2) 2-(alpha-Hydroxyethyl)thiamine diphosphate + Enzyme N6-(lipoyl)lysine <=> [Dihydrolipoyllysine-residue acetyltransferase] S-acetyldihydrolipoyllysine + Thiamin diphosphate (R03270, EC 1.2.4.1). Catalysed by pyruvate dehydrogenase E1 component subunit alpha: pdhA; pyruvate dehydrogenase E1 component subunit beta: KZE55_04205.
3) [Dihydrolipoyllysine-residue acetyltransferase] S-acetyldihydrolipoyllysine <=> Acetyl-CoA + Enzyme N6-(dihydrolipoyl)lysine. Acetyl-CoA + Enzyme N6-(dihydrolipoyl)lysine <=> CoA + [Dihydrolipoyllysine-residue acetyltransferase] S-acetyldihydrolipoyllysine (R02569, EC 2.3.1.12). Catalysed by pyruvate dehydrogenase E2 component (dihydrolipoyllysine-residue acetyltransferase): KZE55_04210.
  Alternative to steps 1-3: Pyruvate => Acetyl-CoA. Pyruvate + CoA + NAD+ <=> Acetyl-CoA + CO2 + NADH + H+ (R00209, EC 1.2.1.104). Catalysed by pyruvate dehydrogenase E1 component subunit alpha: pdhA; pyruvate dehydrogenase E1 component subunit beta: KZE55_04205; dihydrolipoyl dehydrogenase: lpdA (KZE55_04215); pyruvate dehydrogenase E2 component (dihydrolipoyllysine-residue acetyltransferase): KZE55_04210.
4) Enzyme N6-(dihydrolipoyl)lysine <=> Enzyme N6-(lipoyl)lysine. Enzyme N6-(dihydrolipoyl)lysine + NAD+ <=> Enzyme N6-(lipoyl)lysine + NADH + H+ (R07618, EC 1.8.1.4). Catalysed by dihydrolipoyl dehydrogenase: lpdA.

## Glycolysis (Embden-Meyerhof pathway), glucose => pyruvate (module M00001, partly present)
1) alpha-D-Glucose => alpha-D-Glucose 6-phosphate. ATP + alpha-D-Glucose <=> ADP + alpha-D-Glucose 6-phosphate (R01786, EC 2.7.1.2). Catalysed by glucokinase: KZE55_06605.
2) alpha-D-Glucose 6-phosphate <=> D-Fructose 6-phosphate (R13199, EC 5.3.1.9). Catalysed by glucose-6-phosphate isomerase: KZE55_03135, KZE55_09210, KZE55_09335.
3) D-Fructose 6-phosphate => D-Fructose 1,6-bisphosphate. Reaction R00756 or R05805. No gene is listed for this step.
4) D-Fructose 1,6-bisphosphate <=> Glycerone phosphate + D-Glyceraldehyde 3-phosphate (R01068, EC 4.1.2.13). Catalysed by fructose-bisphosphate aldolase, class II: fba (KZE55_02805).
5) Glycerone phosphate <=> D-Glyceraldehyde 3-phosphate. Reaction R01015 (tpiA, KZE55_08465), as in step 1 of module M00002.
6) D-Glyceraldehyde 3-phosphate <=> 3-Phospho-D-glyceroyl phosphate. Reaction R01061 (gap), as in step 2 of module M00002.
7) 3-Phospho-D-glyceroyl phosphate <=> 3-Phospho-D-glycerate. Reaction R01512 (KZE55_02830), as in step 3 of module M00002.
8) 3-Phospho-D-glycerate <=> 2-Phospho-D-glycerate. Reaction R01518 (KZE55_02315, KZE55_01065), as in step 4 of module M00002.
9) 2-Phospho-D-glycerate <=> Phosphoenolpyruvate. Reaction R00658 (eno), as in step 5 of module M00002.
10) Phosphoenolpyruvate => Pyruvate. Reaction R00200 (pyk), as in step 6 of module M00002.

## Further reactions
  alpha-D-Glucose <=> beta-D-Glucose (R01602, EC 5.1.3.3). Catalysed by aldose 1-epimerase: KZE55_08205, KZE55_08630.
  beta-D-Glucose => beta-D-Glucose 6-phosphate. ATP + beta-D-Glucose <=> ADP + beta-D-Glucose 6-phosphate (R01600, EC 2.7.1.2). Catalysed by glucokinase: KZE55_06605.
  alpha-D-Glucose 6-phosphate <=> beta-D-Glucose 6-phosphate (R02739, EC 5.3.1.9). Catalysed by glucose-6-phosphate isomerase: KZE55_03135, KZE55_09210, KZE55_09335.
  alpha-D-Glucose 6-phosphate <=> beta-D-Fructose 6-phosphate (R02740, EC 5.3.1.9). Catalysed by glucose-6-phosphate isomerase: KZE55_03135, KZE55_09210, KZE55_09335.
  Pyruvate <=> Phosphoenolpyruvate. ATP + Pyruvate + H2O <=> AMP + Phosphoenolpyruvate + Orthophosphate (R00199, EC 2.7.9.2). Catalysed by pyruvate, water dikinase: ppsA (KZE55_02790).
  (S)-Lactate <=> Pyruvate. (S)-Lactate + NAD+ <=> Pyruvate + NADH + H+ (R00703, EC 1.1.1.27). Catalysed by L-lactate dehydrogenase: KZE55_01615, KZE55_04840, KZE55_05465, KZE55_07475, KZE55_08155, KZE55_00905.
  Ethanol <=> Acetaldehyde. Ethanol + NAD+ <=> Acetaldehyde + NADH + H+ (R00754, EC 1.1.1.1). Catalysed by acetaldehyde dehydrogenase / alcohol dehydrogenase: adhE (KZE55_02530); alcohol dehydrogenase, propanol-preferring: adhP (KZE55_07830), KZE55_08185.
  D-Glucose 1-phosphate <=> alpha-D-Glucose 6-phosphate (R00959, EC 5.4.2.2). Catalysed by phosphoglucomutase: KZE55_02755.

## Modules complete in this genome
  Glycolysis, core module involving three-carbon compounds (M00002)
  Pyruvate oxidation, pyruvate => acetyl-CoA (M00307)
